# Thiamine metabolism - Vibrio sinaloensis
KEGG pathway vsi00730
Organism: Vibrio sinaloensis (Prokaryotes > Bacteria > other Gammaproteobacteria > Vibrio)
The steps and any description are KEGG's general ones. This genome's genes are matched to them by orthology.
Class: Metabolism > Metabolism of cofactors and vitamins

Thiamine biosynthesis, prokaryotes, AIR (+ DXP/tyrosine) => TMP/TPP (module M00127, complete in this genome):
Step 1: Sulfur-carrier protein => Adenylyl-[sulfur-carrier protein]. Sulfur-carrier protein + ATP <=> Adenylyl-[sulfur-carrier protein] + Diphosphate (R07459, EC 2.7.7.73). Catalysed by sulfur carrier protein ThiS adenylyltransferase: MTO69_13415.
Step 2: Adenylyl-[sulfur-carrier protein] => Thiocarboxy-[sulfur-carrier protein]. [Enzyme]-S-sulfanylcysteine + Adenylyl-[sulfur-carrier protein] + Reduced acceptor <=> AMP + Thiocarboxy-[sulfur-carrier protein] + [Enzyme]-cysteine + Acceptor (R07461, EC 2.8.1.4). Catalysed by tRNA uracil 4-sulfurtransferase: thiI (MTO69_09645).
Step 3: New starting compound: L-Tyrosine => Iminoglycine. L-Tyrosine + S-Adenosyl-L-methionine + Reduced acceptor <=> Iminoglycine + 4-Cresol + 5'-Deoxyadenosine + L-Methionine + Acceptor (R10246, EC 4.1.99.19). Catalysed by 2-iminoacetate synthase: thiH (MTO69_13400).
Step 4: 1-Deoxy-D-xylulose 5-phosphate + Iminoglycine + Thiocarboxy-[sulfur-carrier protein] => 2-[(2R,5Z)-2-Carboxy-4-methylthiazol-5(2H)-ylidene]ethyl phosphate. 1-Deoxy-D-xylulose 5-phosphate + Iminoglycine + Thiocarboxy-[sulfur-carrier protein] <=> 2-[(2R,5Z)-2-Carboxy-4-methylthiazol-5(2H)-ylidene]ethyl phosphate + Sulfur-carrier protein + 2 H2O (R10247, EC 2.8.1.10). Catalysed by thiazole synthase: MTO69_13405.
Step 5: 2-[(2R,5Z)-2-Carboxy-4-methylthiazol-5(2H)-ylidene]ethyl phosphate => 2-(2-Carboxy-4-methylthiazol-5-yl)ethyl phosphate. Reaction R09977. No gene is listed for this step.
Step 6: New starting compound: Aminoimidazole ribotide => 4-Amino-2-methyl-5-(phosphooxymethyl)pyrimidine. Aminoimidazole ribotide + S-Adenosyl-L-methionine <=> 4-Amino-2-methyl-5-(phosphooxymethyl)pyrimidine + 5'-Deoxyadenosine + L-Methionine + Formate + CO (R03472, EC 4.1.99.17). Catalysed by phosphomethylpyrimidine synthase: thiC (MTO69_13425).
Step 7: 4-Amino-2-methyl-5-(phosphooxymethyl)pyrimidine => 4-Amino-5-hydroxymethyl-2-methylpyrimidine diphosphate. ATP + 4-Amino-2-methyl-5-(phosphooxymethyl)pyrimidine <=> ADP + 4-Amino-5-hydroxymethyl-2-methylpyrimidine diphosphate (R04509, EC 2.7.4.7). Catalysed by hydroxymethylpyrimidine/phosphomethylpyrimidine kinase: thiD (MTO69_16750).
Step 8: 4-Amino-5-hydroxymethyl-2-methylpyrimidine diphosphate + 2-(2-Carboxy-4-methylthiazol-5-yl)ethyl phosphate => Thiamin monophosphate. 4-Amino-5-hydroxymethyl-2-methylpyrimidine diphosphate + 2-(2-Carboxy-4-methylthiazol-5-yl)ethyl phosphate <=> Thiamin monophosphate + Diphosphate + CO2 (R10712, EC 2.5.1.3). Catalysed by thiamine-phosphate pyrophosphorylase: MTO69_13420.
Step 9: Thiamin monophosphate => Thiamin diphosphate. ATP + Thiamin monophosphate <=> ADP + Thiamin diphosphate (R00617, EC 2.7.4.16). Catalysed by thiamine-monophosphate kinase: thiL (MTO69_03090).

Thiamine salvage pathway, HMP/HET => TMP (module M00899, partly present):
Step 1: 5-(2-Hydroxyethyl)-4-methylthiazole => 4-Methyl-5-(2-phosphooxyethyl)thiazole. Reaction R04448. No gene is listed for this step.
Step 2: New starting compound: 4-Amino-5-hydroxymethyl-2-methylpyrimidine => 4-Amino-2-methyl-5-(phosphooxymethyl)pyrimidine. ATP + 4-Amino-5-hydroxymethyl-2-methylpyrimidine <=> ADP + 4-Amino-2-methyl-5-(phosphooxymethyl)pyrimidine (R03471, EC 2.7.1.49). Catalysed by hydroxymethylpyrimidine/phosphomethylpyrimidine kinase: thiD.
Step 3: 4-Amino-2-methyl-5-(phosphooxymethyl)pyrimidine => 4-Amino-5-hydroxymethyl-2-methylpyrimidine diphosphate. Reaction R04509 (thiD), as in step 7 of module M00127.
Step 4: 4-Amino-5-hydroxymethyl-2-methylpyrimidine diphosphate + 4-Methyl-5-(2-phosphooxyethyl)thiazole => Thiamin monophosphate. 4-Amino-5-hydroxymethyl-2-methylpyrimidine diphosphate + 4-Methyl-5-(2-phosphooxyethyl)thiazole <=> Diphosphate + Thiamin monophosphate (R03223, EC 2.5.1.3). Catalysed by thiamine-phosphate pyrophosphorylase: MTO69_13420.

Further reactions:
Thiamin monophosphate => Thiamine. Thiamin monophosphate + H2O <=> Thiamine + Orthophosphate (R02135, EC 3.1.3.1, 3.1.3.100). Catalysed by alkaline phosphatase: MTO69_08930; ribosome biogenesis GTPase / thiamine phosphate phosphatase: rsgA (MTO69_01295), rsgA (MTO69_15900).
Thiamin diphosphate => Thiamin monophosphate. Thiamin diphosphate + H2O <=> Thiamin monophosphate + Orthophosphate (R00615, EC 3.6.1.-). Catalysed by ribosome biogenesis GTPase / thiamine phosphate phosphatase: rsgA.
Thiamin diphosphate => Thiamin triphosphate. Thiamin diphosphate + ADP <=> Thiamin triphosphate + AMP (R11319, EC 2.7.4.3). Catalysed by adenylate kinase: adk (MTO69_03605), MTO69_18520.
D-Glyceraldehyde 3-phosphate + Pyruvate => 1-Deoxy-D-xylulose 5-phosphate. Pyruvate + D-Glyceraldehyde 3-phosphate <=> 1-Deoxy-D-xylulose 5-phosphate + CO2 (R05636, EC 2.2.1.7). Catalysed by 1-deoxy-D-xylulose-5-phosphate synthase: dxs (MTO69_09670).
[Enzyme]-cysteine + L-Cysteine => [Enzyme]-S-sulfanylcysteine. [Enzyme]-cysteine + L-Cysteine <=> [Enzyme]-S-sulfanylcysteine + L-Alanine (R07460, EC 2.8.1.7). Catalysed by cysteine desulfurase: MTO69_10815.

Compounds on the reference map, across all species:
NAD+; Pyridoxal phosphate; Pyruvate; Glycine; Thiamin diphosphate; L-Tyrosine; L-Cysteine; D-Glyceraldehyde 3-phosphate; Thiamine; Thiamin monophosphate; 4-Amino-5-hydroxymethyl-2-methylpyrimidine; Thiamine acetic acid; Thiamin triphosphate; Aminoimidazole ribotide; 5-(2-Hydroxyethyl)-4-methylthiazole; 4-Methyl-5-(2-phosphooxyethyl)thiazole; 4-Amino-2-methyl-5-(phosphooxymethyl)pyrimidine; 4-Amino-5-hydroxymethyl-2-methylpyrimidine diphosphate; Thiamine aldehyde; 1-Deoxy-D-xylulose 5-phosphate; Iminoglycine; Sulfur-carrier protein; [Enzyme]-cysteine; [Enzyme]-S-sulfanylcysteine; Adenylyl-[sulfur-carrier protein]; Thiocarboxy-[sulfur-carrier protein]; N-Formyl-4-amino-5-aminomethyl-2-methylpyrimidine; 2-[(2R,5Z)-2-Carboxy-4-methylthiazol-5(2H)-ylidene]ethyl phosphate; 2-(2-Carboxy-4-methylthiazol-5-yl)ethyl phosphate; 4-Amino-5-aminomethyl-2-methylpyrimidine; ADP-5-ethyl-4-methylthiazole-2-carboxylate

Modules complete in this genome:
Thiamine biosynthesis, prokaryotes, AIR (+ DXP/tyrosine) => TMP/TPP (M00127)

Related pathways:
Glycolysis / Gluconeogenesis; Purine metabolism; Glycine, serine and threonine metabolism; Cysteine and methionine metabolism; Phenylalanine, tyrosine and tryptophan biosynthesis; Vitamin B6 metabolism
